D-xylose degradation I

Organism: Zea mays P39
Source: MaizeGDB_E2P2_P39 E2P2 pathway table (computationally predicted pathway/genome database)

Identifier: XYLCAT-PWY
Synonyms: D-xylose catabolism
Pathway class: D-xylose Degradation
Linked pathways: D-xylulose 5-phosphate -> pentose phosphate pathway (non-oxidative branch)
Evidence in the reference record: experimental

Reaction steps:
1. α-D-xylopyranose <=> α-D-xylulofuranose (EC 5.3.1.5; XYLISOM-RXN)
   enzyme: xylose isomerase, encoded by Zm00040ab016160, Zm00040ab062550, Zm00040ab118190, Zm00040ab180130, Zm00040ab252990, Zm00040ab267670, Zm00040ab315840, Zm00040ab351580, Zm00040ab366870, Zm00040ab373340, Zm00040ab373890, Zm00040ab374980
2. D-xylulose + ATP => H+ + D-xylulose 5-phosphate + ADP (EC 2.7.1.17; XYLULOKIN-RXN)
   enzyme: xylulokinase, encoded by Zm00040ab052160, Zm00040ab117120

Genes (14): Zm00040ab016160, Zm00040ab062550, Zm00040ab118190, Zm00040ab180130, Zm00040ab252990, Zm00040ab267670, Zm00040ab315840, Zm00040ab351580, Zm00040ab366870, Zm00040ab373340, Zm00040ab373890, Zm00040ab374980, Zm00040ab052160, Zm00040ab117120
